EMBL GEMs Methylovulum miyakonense HT12, a genome-scale metabolic model of Methylovulum miyakonense HT12: subsystems with one or two reactions
The model file names no subsystems; reactions are grouped by the subsystem or pathway that their identifiers have in BiGG, VMH, KEGG or MetaCyc, so a group may be only a fragment of its pathway.

Aminosugars metabolism
- N-Acetyl-D-glucosamine 6-phosphate ⇌ N-Acetyl-D-glucosamine 1-phosphate in the cytosol. Phosphoacetylglucosamine mutase (EC 5.4.2.3), no gene assigned.

Fatty Acid Degradation
- Crotonoyl-CoA + H+ + NADH → Butanoyl-CoA + NAD+ in the cytosol. Acyl-CoA dehydrogenase (butanoyl-CoA) (EC 1.3.99.2), encoded by WP_019868560.1 or WP_019868563.1.
- H+ + Trans-Hex-2-enoyl-CoA + NADH → Hexanoyl-CoA (n-C6:0CoA) + NAD+ in the cytosol. Acyl-CoA dehydrogenase (hexanoyl-CoA) (EC 1.3.1.44), encoded by WP_019868560.1.

Pyruvate Met
- Acetyl phosphate + H2O → Acetate + H+ + Phosphate in the cytosol. Acylphosphatase (2) (EC 3.6.1.7), encoded by WP_019866936.1.

Purine synthesis
- Adenosine + GTP → AMP + GDP + H+ in the cytosol. Adenosine kinase, encoded by WP_029151687.1.
- Adenosine + DGTP → AMP + DGDP + H+ in the cytosol. Adenosine kinase, encoded by WP_029151687.1.

Coenzymes and prosthetic groups
- 5-amino-1-(5-phospho-D-ribosyl)imidazole + H2O → 4-Amino-5-hydroxymethyl-2-methylpyrimidine + Glycolaldehyde + 0.5 O2 + Phosphate in the cytosol. 4 amino 5 hydroxymethyl 2 methylpyrimidine synthetase, no gene assigned.

IMP Biosynthesis
- 5-amino-1-(5-phospho-D-ribosyl)imidazole + CO2 ⇌ 5-amino-1-(5-phospho-D-ribosyl)imidazole-4-carboxylate + H+ in the cytosol. Phosphoribosylaminoimidazole carboxylase (EC 4.1.1.21), encoded by WP_019867342.1 and WP_029151754.1.

TCA cycle
- NAD+ + Dihydrolipoamide → H+ + NADH + Lipoamide in the cytosol. Pyruvate dehydrogenase (dihydrolipoamide dehydrogenase) reversible (EC 1.8.1.4), encoded by WP_019868326.1.
- 2-Oxoglutarate + H+ + Lipoamide ⇌ CO2 + S Succinyldihydrolipoamide in the cytosol. Oxoglutarate dehydrogenase (lipoamide) (EC 1.2.4.2), encoded by WP_019868324.1.

Stickland Reaction
- 2-Oxoglutarate + D-Alanine ⇌ D-Glutamate + Pyruvate in the cytosol. D-alanine transaminase (EC 2.6.1.21), encoded by WP_019865474.1.

Redox Metabolism
- Formaldehyde + H2O + NAD+ → Formate + 2 H+ + NADH in the cytosol. Aldehyde dehydrogenase  formaldehyde  NAD (EC 1.2.1.46), encoded by WP_019866309.1 or WP_019866847.1.

Aromatic Compounds Degradation, Toluene Pathway
- O2 + Catechol → 2-Hydroxymuconate semialdehyde in the cytosol. Catechol 2 3 dioxygenase (EC 1.13.11.2), no gene assigned.
- H2O + 2-Hydroxymuconate semialdehyde → Formate + 2 H+ + 2-Oxopent-4-enoate in the cytosol. 2 hydroxymuconic semi aldehyde (EC 3.7.1.9), encoded by WP_019868192.1.

Cellulose Metabolism
- Phosphate + Cellobiose ⇌ D-Glucose 1-phosphate + D-Glucose in the cytosol. Cellobiose phosphorylase (EC 2.4.1.20), encoded by WP_019867073.1.

Other Amino Acid Metabolism
- Choline + NAD+ → Betaine aldehyde + H+ + NADH in the cytosol. Choline dehydrogenase (EC 1.1.1.1), no gene assigned.
- D-Alanine + H2O + O2 → Hydrogen peroxide + Ammonium + Pyruvate in the cytosol. D amino acid oxidase (EC 1.4.3.3), encoded by WP_019864578.1.

Transport, ABC system
- ATP [cytosol] + H2O [cytosol] + Choline sulfate [periplasm] → ADP [cytosol] + H+ [cytosol] + Phosphate [cytosol] + Choline sulfate [cytosol]. Choline sulfate ABC transporter, no gene assigned.

Alternate Carbon and Nitrogen source, Amines and Polyamines Metabolism
- H2O + Choline sulfate → Choline + H+ + Sulfate in the cytosol. CHOLINE-SULFATASE-RXN (EC 3.1.6.6), no gene assigned.

Pyrimidine metabolism
- CTP + H+ + H2O → Ammonium + UTP in the cytosol. DCTP deaminase (EC 3.5.4.13), encoded by WP_029151640.1.
- H2O + UTP → H+ + Phosphate + UDP in the cytosol. Nucleoside-triphosphatase (UTP) (EC 3.6.1.5), encoded by WP_019867640.1.

UTP/CTP de novo Synthesis
- (S)-Dihydroorotate + Menaquinone 6 ⇌ Orotate + Menaquinol 6 in the cytosol. DHORD3 (EC 1.3.3.1), no gene assigned.

Riboflavin metabolism
- GTP + 3 H2O → Formate + 2 H+ + Diphosphate + 2 5 Diamino 6 hydroxy 4 5 phosphoribosylamino pyrimidine in the cytosol. GTP cyclohydrolase II, encoded by WP_019865742.1 or WP_019866694.1 or WP_019868564.1.
- H+ + H2O + 2 5 Diamino 6 hydroxy 4 5 phosphoribosylamino pyrimidine → 5-Amino-6-(5'-phosphoribosylamino)uracil + Ammonium in the cytosol. Diaminohydroxyphosphoribosylaminopyrimidine deaminase, encoded by WP_019865737.1.

Methane metabolism
- Formate + NAD+ → CO2 + NADH in the cytosol. Formate dehydrogenase (EC 1.2.1.2), encoded by WP_019867135.1 or (WP_019867336.1 and WP_019867338.1 and WP_019867340.1 and WP_040573156.1).

Glycerolipid metabolism
- D-Glyceraldehyde + H2O + NAD+ → (R)-Glycerate + 2 H+ + NADH in the cytosol. D-Glyceraldehyde dehydrogenase (EC 1.2.1.3), encoded by WP_019866236.1 or WP_019866847.1.

Glyoxylate Metabolism
- Glyoxylate + H+ + NADH → Glycolate + NAD+ in the cytosol. Glycolate dehydrogenase (NAD) (EC 1.1.1.79), encoded by WP_019867321.1.

Butanoate metabolism
- CO2 + H2O ⇌ H+ + Bicarbonate in the cytosol. HCO3 equilibration reaction (EC 4.2.1.1), encoded by WP_019864154.1 or WP_019864212.1 or WP_019866895.1 (can also be spontaneous).

Tyrosine metabolism
- 2-Hydroxyhepta-2-4-dienedioate ⇌ 2-Oxohept-3-ene-1,7-dioate in the cytosol. 2-hydroxyhepta-2,4-diene-1,7-dioate isomerase, encoded by WP_019865217.1.

Amino acids and related molecules
- L-Glutamate + 3-(Imidazol-4-yl)-2-oxopropyl phosphate → 2-Oxoglutarate + H+ + L-Histidinol phosphate in the cytosol. Histidinol phosphate transaminase (EC 2.6.1.9), encoded by WP_019866295.1.
- H2O + S-Ribosyl-L-homocysteine → L-Homocysteine + D-Ribose in the cytosol. 5 deoxyribos 5 ylhomocysteinase (EC 4.4.1.21), no gene assigned.

Central Metabolism
- Butanoyl-CoA ⇌ Isobutyryl-CoA in the cytosol. Isobutyryl-CoA mutase (EC 5.4.99.13), no gene assigned.
- CoA + Pyruvate + Ferredoxin (oxidized form 4:2) → Acetyl-CoA + CO2 + H+ + Ferredoxin (reduced form 4:2) in the cytosol. Pyruvate synthase, encoded by WP_019865772.1.

Citrate cycle (TCA cycle)
- Isocitrate + NAD+ ⇌ 2-Oxoglutarate + CO2 + NADH in the cytosol. Isocitrate dehydrogenase (NAD) (EC 1.1.1.41), encoded by WP_019868382.1.

Anaplerotic Pathway
- Menaquinol 8 + 2 Pyruvate + Dihydrolipoyl carrier protein LarG ⇌ 2 D-Lactate + Menaquinone 8 + Lipoyl carrier protein LarG in the cytosol. Lactate dehydrogenase, no gene assigned.

Starch and sucrose metabolism
- H2O + Maltose → 2 D-Glucose in the cytosol. Alpha glucosidase (EC 3.2.1.20), encoded by WP_029151771.1.

Fructose and mannose metabolism
- GTP + H+ + D-Mannose 1-phosphate → GDP-D-mannose + Diphosphate in the cytosol. Mannose 1 phosphate guanylyltransferase (EC 2.7.7.13), encoded by WP_019864837.1.

Nucleotide Metabolism
- H+ + H2O + 5-Methylcytosine ⇌ Ammonium + Thymine in the cytosol. 5-Methylcytosine aminohydrolase (EC 3.5.4.1), encoded by WP_029151529.1.

Polyprenyl Metabolism
- 2-C-methyl-D-erythritol 2,4-cyclodiphosphate + H+ → 1-hydroxy-2-methyl-2-(E)-butenyl 4-diphosphate + H2O in the cytosol. 2C-methyl-D-erythritol 2,4 cyclodiphosphate dehydratase, encoded by WP_019865875.1.

Photosynthesis
- H+ + NADPH + 0.5 O2 → H2O + NADP+ in the cytosol. Mehler reaction (EC 1.6.3.2), encoded by WP_019865527.1.

1 2 Propanediol Catabolism
- CoA + NAD+ + Propanal ⇌ H+ + NADH + Propanoyl-CoA in the cytosol. Methylmalonate-semialdehyde dehydrogenase (propanol) (EC 1.2.1.87), no gene assigned.

Respiratory chain
- H+ + NADPH + Menaquinone 6 → NADP+ + Menaquinol 6 in the cytosol. NADPHQR, encoded by WP_019868214.1.

Other
- H+ + Ammonia ⇌ Ammonium in the cytosol. Ammomnium proton dissociation, spontaneous (no gene).

Biomass and maintenance functions
- ATP + H2O → ADP + H+ + Phosphate in the cytosol. Nucleoside-triphosphatase (ATP) (EC 3.6.4.9), encoded by WP_019864509.1 or WP_019867981.1 or WP_040572835.1.
- ATP + H2O → ADP + H+ + Phosphate in the cytosol. ATP maintenance requirement (EC 3.6.1.15, 3.6.1.3, 3.6.1.5), spontaneous (no gene).

Nitrite metabolism
- Nitrate + Reduced thioredoxin → H2O + Nitrite + Oxidized thioredoxin in the cytosol. NTRARz, encoded by WP_019865523.1.

Folate biosynthesis
- Chorismate + Ammonium → 4-amino-4-deoxychorismate + H2O in the cytosol. PABB (EC 2.6.1.85), encoded by WP_029151613.1.

Gluconeogenesis
- H+ + Pyruvate + Lipoamide → CO2 + S-Acetyldihydrolipoamide in the cytosol. Pyruvate dehydrogenase (lipoamide) (EC 1.2.4.1), encoded by WP_019868480.1.
- CoA + S-Acetyldihydrolipoamide ⇌ Acetyl-CoA + Dihydrolipoamide in the cytosol. Pyruvate dehydrogenase (dihydrolipoamide) reversible (EC 2.3.1.12), encoded by WP_019868479.1.

Phenylalanine metabolism
- H+ + L-Phenylalanine → CO2 + Phenethylamine in the cytosol. L-Phenylalanine carboxy-lyase (EC 4.1.1.53), no gene assigned.
- H2O + O2 + Phenethylamine → Hydrogen peroxide + Ammonium + Phenylacetaldehyde in the cytosol. Phenethylamine oxidase (EC 1.4.3.6), encoded by WP_019866750.1.

Respiration
- ATP + Diphosphate → ADP + Inorganic triphosphate in the cytosol. Polyphosphate kinase, encoded by WP_019865010.1 or WP_019867409.1.
- ATP + Phosphate → ADP + Diphosphate in the cytosol. Polyphosphate kinase, encoded by WP_019867409.1.

Starch metabolism
- 399 H2O + Pullulan (n=1200 repeat units, alpha-1,4 and alph-1,6 bounds) → 400 Maltotriose in the extracellular space. Pullulane hydrolysis by alpha-1,6 pullulanase and ?, encoded by WP_019866451.1.

Pentose and glucuronate interconversions
- H+ [extracellular space] + Ribitol [extracellular space] → H+ [cytosol] + Ribitol [cytosol]. Ribitol transport in via proton symporter, no gene assigned.
- NAD+ + Ribitol ⇌ H+ + NADH + D-Ribulose in the cytosol. Ribitol dehydrogenase (EC 1.1.1.56), encoded by WP_019864624.1.

Nucleotides
- ATP + H+ + Sulfate → Adenosine 5'-phosphosulfate + Diphosphate in the cytosol. Sulfate adenylyltransferase (EC 2.7.7.4), encoded by WP_019864641.1 and WP_019864642.1.

Alanine, aspartate and glutamate metabolism
- Pyruvate + L-Serine ⇌ L-Alanine + Hydroxypyruvate in the cytosol. Serine-pyruvate aminotransferase (EC 2.6.1.51), encoded by WP_019867322.1.

Cofactor and Prosthetic Group Metabolism
- Hydrogen peroxide + Reduced thioredoxin → 2 H2O + Oxidized thioredoxin in the cytosol. Hydrogen peroxide reductase (thioredoxin) (EC 1.11.1.16), encoded by (WP_019864166.1 and WP_019865339.1) or (WP_019865032.1 and WP_019865339.1).

UREA CYCLE
- 2 H+ + H2O + Urea → CO2 + 2 Ammonium in the cytosol. Urease (EC 3.5.1.5), encoded by WP_019864718.1 and WP_019864719.1 and WP_019864720.1.

Aromatic Compounds Degradation, B Ketoadipate pathway
- H2O + NAD+ + Vanillin → 2 H+ + NADH + Vanillate in the cytosol. VanillinNAD oxidoreductase (EC 1.2.1.67), encoded by WP_019866847.1.